A KEGG organism pathway
Organism: Bipolaris sorokiniana (Eukaryotes > Fungi > Ascomycetes > Dothideomycetes)
Genes are placed on KEGG's reference pathway by orthology. The organism may not use every step.

Reactions
cis-4-Hydroxy-D-proline => 1-Pyrroline-4-hydroxy-2-carboxylate. cis-4-Hydroxy-D-proline + Oxygen <=> 1-Pyrroline-4-hydroxy-2-carboxylate + Hydrogen peroxide (R04221, EC 1.4.3.3). Catalysed by D-amino-acid oxidase: COCSADRAFT_100696, COCSADRAFT_166933.
D-Arginine => D-Ornithine. D-Arginine + H2O <=> D-Ornithine + Urea (R02458, EC 3.5.3.10). Catalysed by guanidinobutyrase / D-arginase: COCSADRAFT_76254, COCSADRAFT_201983, COCSADRAFT_130195, COCSADRAFT_166138.
D-Ornithine => 5-Amino-2-oxopentanoic acid. D-Ornithine + H2O + Oxygen <=> 5-Amino-2-oxopentanoic acid + Ammonia + Hydrogen peroxide (R02457, EC 1.4.3.3). Catalysed by D-amino-acid oxidase: COCSADRAFT_100696, COCSADRAFT_166933.
D-Arginine => 5-Guanidino-2-oxopentanoate. D-Arginine + H2O + Oxygen <=> 5-Guanidino-2-oxopentanoate + Ammonia + Hydrogen peroxide (R02923, EC 1.4.3.3). Catalysed by D-amino-acid oxidase: COCSADRAFT_100696, COCSADRAFT_166933.
D-Serine <=> Pyruvate. D-Serine <=> Pyruvate + Ammonia (R00221, EC 4.3.1.18). Catalysed by D-serine ammonia-lyase: COCSADRAFT_33428.
D-Proline => 1-Pyrroline-2-carboxylate. D-Proline + Oxygen <=> 1-Pyrroline-2-carboxylate + Hydrogen peroxide (R02894, EC 1.4.3.3). Catalysed by D-amino-acid oxidase: COCSADRAFT_100696, COCSADRAFT_166933.

This pathway is D-Amino acid metabolism - Bipolaris sorokiniana.
KEGG pathway bsc00470
Class: Metabolism > Metabolism of other amino acids
